Pathway: Tryptophan metabolism - Halorarum halophilum
KEGG pathway halg00380
Organism: Halorarum halophilum (Prokaryotes > Archaea > Methanobacteriota > Halorarum)
Genes are placed on KEGG's reference pathway by orthology. The organism may not use every step.
Class: Metabolism > Amino acid metabolism

[Reactions]
- 2-Amino-3-carboxymuconate semialdehyde => 2-Aminomuconate semialdehyde. 2-Amino-3-carboxymuconate semialdehyde <=> 2-Aminomuconate semialdehyde + CO2 (R04323, EC 4.1.1.45). Catalysed by aminocarboxymuconate-semialdehyde decarboxylase: HUG10_18735, HUG10_16170.
- L-Tryptophan => Indole. L-Tryptophan + H2O <=> Indole + Pyruvate + Ammonia (R00673, EC 4.1.99.1). Catalysed by tryptophanase: HUG10_12270.
- 3-Hydroxyanthranilate => Cinnavalininate. 2 3-Hydroxyanthranilate + 4 Oxygen <=> Cinnavalininate + 2 Superoxide + 2 Hydrogen peroxide + 2 H+ (R02670, EC 1.11.1.21). Catalysed by catalase-peroxidase: katG (HUG10_09585).
- Indole-3-acetaldehyde => Indole-3-acetate. Indole-3-acetaldehyde + NAD+ + H2O <=> Indole-3-acetate + NADH + H+ (R02678, EC 1.2.1.3). Catalysed by aldehyde dehydrogenase (NAD+): HUG10_18575, HUG10_19105, HUG10_08070, HUG10_15605.
- (Indol-3-yl)acetamide => Indole-3-acetate. (Indol-3-yl)acetamide + H2O <=> Indole-3-acetate + Ammonia (R03096, EC 3.5.1.4). Catalysed by amidase: HUG10_18490, HUG10_13980, HUG10_14400.
- 3-Indoleacetonitrile => (Indol-3-yl)acetamide. (Indol-3-yl)acetamide <=> 3-Indoleacetonitrile + H2O (R04020, EC 4.2.1.84). Catalysed by nitrile hydratase subunit alpha: nthA (HUG10_08440); nitrile hydratase subunit beta: nthB (HUG10_08435).
- 2-Oxoadipate => Glutaryl-CoA. 2-Oxoadipate + CoA + NAD+ <=> Glutaryl-CoA + CO2 + NADH + H+ (R01933, EC 1.2.1.-). Catalysed by dihydrolipoyl dehydrogenase: lpdA (HUG10_12640), lpdA (HUG10_15105).
- Glutaryl-CoA => Crotonoyl-CoA. Glutaryl-CoA + Electron-transferring flavoprotein <=> Crotonoyl-CoA + Reduced electron-transferring flavoprotein + CO2 (R02488, EC 1.3.8.6). Catalysed by glutaryl-CoA dehydrogenase: HUG10_13530.
- Acetoacetyl-CoA => Acetyl-CoA. 2 Acetyl-CoA <=> CoA + Acetoacetyl-CoA (R00238, EC 2.3.1.9). Catalysed by acetyl-CoA C-acetyltransferase: HUG10_18560, HUG10_00115, HUG10_03520, HUG10_08745, HUG10_12540.
- 5-Hydroxyindoleacetaldehyde => 5-Hydroxyindoleacetate. 5-Hydroxyindoleacetaldehyde + NAD+ + H2O <=> 5-Hydroxyindoleacetate + H+ + NADH (R04903, EC 1.2.1.3). Catalysed by aldehyde dehydrogenase (NAD+): HUG10_18575, HUG10_19105, HUG10_08070, HUG10_15605.
